# Lipid metabolism > lipid degradation > triacylglycerol lipase activities > diacyl-/triacylglycerol lipase activities > lipase (LIP)

Organism: Trochodendron aralioides
Source: MapMan bin assignment (PLAZA 5.0)

Genes assigned to this bin (7):
- TAR624G1179
- TAR629G3001
- TAR629G2588
- TAR376G1010
- TAR625G0493
- TAR626G0064
- TAR622G0615

Identifier: 5.7.1.2.2
Parent bin: Lipid metabolism > lipid degradation > triacylglycerol lipase activities > diacyl-/triacylglycerol lipase activities
